Pathway: Biotin metabolism - Methanomethylovorans hollandica
KEGG pathway mhz00780
Organism: Methanomethylovorans hollandica (Prokaryotes > Archaea > Methanobacteriota > Methanomethylovorans)
Projected from a reference pathway through KEGG orthologs, so not all of it need apply to this organism.
Class: Metabolism > Metabolism of cofactors and vitamins

[Reactions]
  3-Ketoglutaryl-[acp] methyl ester => 3-Hydroxyglutaryl-[acp] methyl ester. 3-Ketoglutaryl-[acp] methyl ester + NADPH + H+ <=> 3-Hydroxyglutaryl-[acp] methyl ester + NADP+ (R10116, EC 1.1.1.100). Catalysed by 3-oxoacyl-[acyl-carrier protein] reductase: Metho_2449.
  3-Ketopimeloyl-[acp] methyl ester => 3-Hydroxypimeloyl-[acp] methyl ester. 3-Ketopimeloyl-[acp] methyl ester + NADPH + H+ <=> 3-Hydroxypimeloyl-[acp] methyl ester + NADP+ (R10120, EC 1.1.1.100). Catalysed by 3-oxoacyl-[acyl-carrier protein] reductase: Metho_2449.
  Biotin => Biotinyl-5'-AMP. ATP + Biotin <=> Diphosphate + Biotinyl-5'-AMP (R01074, EC 6.3.4.15). Catalysed by BirA family transcriptional regulator, biotin operon repressor / biotin---[acetyl-CoA-carboxylase] ligase: Metho_0791.
  Biotinyl-5'-AMP => Holo-[carboxylase]. Biotinyl-5'-AMP + Apo-[carboxylase] <=> AMP + Holo-[carboxylase] (R05145, EC 6.3.4.15). Catalysed by BirA family transcriptional regulator, biotin operon repressor / biotin---[acetyl-CoA-carboxylase] ligase: Metho_0791.
